UDP-N-acetyl-alpha-D-glucosamine biosynthesis in Streptococcus canis

Class: Nucleotide-sugar biosynthesis. Proteins placed by automatic annotation (unreviewed entries).

Sub-pathway: UDP-N-acetyl-alpha-D-glucosamine from N-acetyl-alpha-D-glucosamine 1-phosphate
Step 1 of 1: UDP-N-acetylglucosamine diphosphorylase (EC 2.7.7.23); glucosamine-1-phosphate N-acetyltransferase (EC 2.3.1.157). Genes: glmU (FMV2238Y02_07510, A0A3P5XY80)
  N-acetyl-alpha-D-glucosamine 1-phosphate + UTP + H(+) = UDP-N-acetyl-alpha-D-glucosamine + diphosphate [RHEA:13509]
  alpha-D-glucosamine 1-phosphate + acetyl-CoA = N-acetyl-alpha-D-glucosamine 1-phosphate + CoA + H(+) [RHEA:13725]
